MapMan bin: Lipid metabolism > fatty acid biosynthesis > endoplasmic reticulum-localized fatty acid elongase (FAE) system > very long chain fatty acid elongation > catalytic protein (CER2)
Species: Tripterygium wilfordii
Database: MapMan bin assignment (PLAZA 5.0)
Identifier: 5.1.6.2.1
Parent bin: Lipid metabolism > fatty acid biosynthesis > endoplasmic reticulum-localized fatty acid elongase (FAE) system > very long chain fatty acid elongation

Genes assigned to this bin (2):
- TWI73G0182
- TWI36G0582
